EMBL GEMs Desulfovibrio alcoholivorans DSM 5433: Cell Envelope Biosynthesis
Organism: Desulfovibrio alcoholivorans DSM 5433
109 reactions and 46 genes.
The model file names no subsystems; reactions are grouped by the subsystem or pathway that their identifiers have in BiGG, VMH, KEGG or MetaCyc, so a group may be only a fragment of its pathway.

1. 3-oxoacyl-[acyl-carrier-protein] reductase (n-C4:0), EC 1.1.1.100
   Acetoacetyl-ACP + H+ + NADPH <-> (3R)-3-Hydroxyacyl-[acyl-carrier protein] + NADP+  (cytosol)
   Genes: WP_029457517.1 or WP_029460888.1

2. 3-hydroxyacyl-[acyl-carrier-protein] dehydratase (n-C4:0), EC 4.2.1.58
   (3R)-3-Hydroxyacyl-[acyl-carrier protein] -> But-2-enoyl-[acyl-carrier protein] + H2O  (cytosol)
   Genes: WP_029460987.1

3. Enoyl-[acyl-carrier-protein] reductase (NADH) (n-C4:0), EC 2.3.1.-
   But-2-enoyl-[acyl-carrier protein] + H+ + NADH -> Butyryl-ACP (n-C4:0ACP) + NAD+  (cytosol)
   Genes: WP_029458864.1

4. 3-oxoacyl-[acyl-carrier-protein] synthase (n-C6:0), EC 2.3.1.86
   Butyryl-ACP (n-C4:0ACP) + H+ + Malonyl-[acyl-carrier protein] -> 3-Oxohexanoyl-[acyl-carrier protein] + Acyl carrier protein + CO2  (cytosol)
   Genes: WP_029457516.1 or WP_029457519.1

5. 3-oxoacyl-[acyl-carrier-protein] reductase (n-C6:0), EC 2.3.1.86
   3-Oxohexanoyl-[acyl-carrier protein] + H+ + NADPH <-> (R)-3-Hydroxyhexanoyl-[acyl-carrier protein] + NADP+  (cytosol)
   Genes: WP_029457517.1 or WP_029460888.1

6. 3-hydroxyacyl-[acyl-carrier-protein] dehydratase (n-C6:0), EC 4.2.1.59
   (R)-3-Hydroxyhexanoyl-[acyl-carrier protein] -> H2O + Trans-Hex-2-enoyl-[acyl-carrier protein]  (cytosol)
   Genes: WP_029460987.1

7. Enoyl-[acyl-carrier-protein] reductase (NADH) (n-C6:0), EC 2.3.1.-
   H+ + NADH + Trans-Hex-2-enoyl-[acyl-carrier protein] -> Hexanoyl-ACP (n-C6:0ACP) + NAD+  (cytosol)
   Genes: WP_029458864.1

8. 3-oxoacyl-[acyl-carrier-protein] synthase (n-C8:0), EC 2.3.1.86
   H+ + Hexanoyl-ACP (n-C6:0ACP) + Malonyl-[acyl-carrier protein] -> 3-Oxooctanoyl-[acyl-carrier protein] + Acyl carrier protein + CO2  (cytosol)
   Genes: WP_029457516.1 or WP_029457519.1

9. 3-oxoacyl-[acyl-carrier-protein] reductase (n-C8:0), EC 2.3.1.86
   3-Oxooctanoyl-[acyl-carrier protein] + H+ + NADPH <-> (R)-3-Hydroxyoctanoyl-[acyl-carrier protein] + NADP+  (cytosol)
   Genes: WP_029457517.1 or WP_029460888.1

10. 3-hydroxyacyl-[acyl-carrier-protein] dehydratase (n-C8:0), EC 4.2.1.59
   (R)-3-Hydroxyoctanoyl-[acyl-carrier protein] -> H2O + Trans-Oct-2-enoyl-[acyl-carrier protein]  (cytosol)
   Genes: WP_029460987.1

11. Enoyl-[acyl-carrier-protein] reductase (NADH) (n-C8:0), EC 2.3.1.-
   H+ + NADH + Trans-Oct-2-enoyl-[acyl-carrier protein] -> NAD+ + Octanoyl-ACP (n-C8:0ACP)  (cytosol)
   Genes: WP_029458864.1

12. 3-oxoacyl-[acyl-carrier-protein] synthase (n-C10:0), EC 2.3.1.86
   H+ + Malonyl-[acyl-carrier protein] + Octanoyl-ACP (n-C8:0ACP) -> 3-Oxodecanoyl-[acyl-carrier protein] + Acyl carrier protein + CO2  (cytosol)
   Genes: WP_029457516.1 or WP_029457519.1

13. 3-oxoacyl-[acyl-carrier-protein] reductase (n-C10:0), EC 2.3.1.86
   3-Oxodecanoyl-[acyl-carrier protein] + H+ + NADPH <-> (R)-3-Hydroxydecanoyl-[acyl-carrier protein] + NADP+  (cytosol)
   Genes: WP_029457517.1 or WP_029460888.1

14. 3-hydroxyacyl-[acyl-carrier-protein] dehydratase (n-C10:0), EC 4.2.1.59
   (R)-3-Hydroxydecanoyl-[acyl-carrier protein] -> H2O + Trans-Dec-2-enoyl-[acyl-carrier protein]  (cytosol)
   Genes: WP_029460987.1

15. Enoyl-[acyl-carrier-protein] reductase (NADH) (n-C10:0), EC 2.3.1.-
   H+ + NADH + Trans-Dec-2-enoyl-[acyl-carrier protein] -> Decanoyl-ACP (n-C10:0ACP) + NAD+  (cytosol)
   Genes: WP_029458864.1

16. 3-oxoacyl-[acyl-carrier-protein] synthase (n-C12:0), EC 2.3.1.86
   Decanoyl-ACP (n-C10:0ACP) + H+ + Malonyl-[acyl-carrier protein] -> 3-Oxododecanoyl-[acyl-carrier protein] + Acyl carrier protein + CO2  (cytosol)
   Genes: WP_029457516.1 or WP_029457519.1

17. 3-oxoacyl-[acyl-carrier-protein] reductase (n-C12:0), EC 2.3.1.86
   3-Oxododecanoyl-[acyl-carrier protein] + H+ + NADPH <-> (R)-3-Hydroxydodecanoyl-[acyl-carrier protein] + NADP+  (cytosol)
   Genes: WP_029457517.1 or WP_029460888.1

18. 3-hydroxyacyl-[acyl-carrier-protein] dehydratase (n-C12:0), EC 4.2.1.59
   (R)-3-Hydroxydodecanoyl-[acyl-carrier protein] -> H2O + Trans-Dodec-2-enoyl-[acyl-carrier protein]  (cytosol)
   Genes: WP_029460987.1

19. Enoyl-[acyl-carrier-protein] reductase (NADH) (n-C12:0), EC 2.3.1.-
   H+ + NADH + Trans-Dodec-2-enoyl-[acyl-carrier protein] -> Dodecanoyl-ACP (n-C12:0ACP) + NAD+  (cytosol)
   Genes: WP_029458864.1

20. 3-oxoacyl-[acyl-carrier-protein] synthase (n-C14:0), EC 2.3.1.86
   Dodecanoyl-ACP (n-C12:0ACP) + H+ + Malonyl-[acyl-carrier protein] -> 3-Oxotetradecanoyl-[acyl-carrier protein] + Acyl carrier protein + CO2  (cytosol)
   Genes: WP_029457516.1 or WP_029457519.1

21. 3-oxoacyl-[acyl-carrier-protein] reductase (n-C14:0), EC 2.3.1.86
   3-Oxotetradecanoyl-[acyl-carrier protein] + H+ + NADPH <-> (R)-3-Hydroxytetradecanoyl-[acyl-carrier protein] + NADP+  (cytosol)
   Genes: WP_029457517.1 or WP_029460888.1

22. 3-hydroxyacyl-[acyl-carrier-protein] dehydratase (n-C14:0), EC 4.2.1.59
   (R)-3-Hydroxytetradecanoyl-[acyl-carrier protein] -> H2O + Trans-Tetradec-2-enoyl-[acyl-carrier protein]  (cytosol)
   Genes: WP_029460987.1

23. Enoyl-[acyl-carrier-protein] reductase (NADH) (n-C14:0), EC 2.3.1.-
   H+ + NADH + Trans-Tetradec-2-enoyl-[acyl-carrier protein] -> Myristoyl-ACP (n-C14:0ACP) + NAD+  (cytosol)
   Genes: WP_029458864.1

24. 3-oxoacyl-[acyl-carrier-protein] synthase (n-C16:0), EC 2.3.1.86
   H+ + Malonyl-[acyl-carrier protein] + Myristoyl-ACP (n-C14:0ACP) -> 3-Oxohexadecanoyl-[acyl-carrier protein] + Acyl carrier protein + CO2  (cytosol)
   Genes: WP_029457516.1 or WP_029457519.1

25. 3-oxoacyl-[acyl-carrier-protein] reductase (n-C16:0), EC 2.3.1.86
   3-Oxohexadecanoyl-[acyl-carrier protein] + H+ + NADPH <-> R-3-hydroxypalmitoyl-[acyl-carrier protein] + NADP+  (cytosol)
   Genes: WP_029457517.1 or WP_029460888.1

26. 3-hydroxyacyl-[acyl-carrier-protein] dehydratase (n-C16:0), EC 4.2.1.59
   R-3-hydroxypalmitoyl-[acyl-carrier protein] -> H2O + Trans-Hexadec-2-enoyl-[acyl-carrier protein]  (cytosol)
   Genes: WP_029460987.1

27. Enoyl-[acyl-carrier-protein] reductase (NADH) (n-C16:0), EC 1.3.1.9
   H+ + NADH + Trans-Hexadec-2-enoyl-[acyl-carrier protein] -> NAD+ + Palmitoyl-ACP (n-C16:0ACP)  (cytosol)
   Genes: WP_029458864.1

28. 3-oxoacyl-[acyl-carrier-protein] synthase (n-C18:0), EC 2.3.1.41
   H+ + Malonyl-[acyl-carrier protein] + Palmitoyl-ACP (n-C16:0ACP) -> 3-Oxooctadecanoyl-[acyl-carrier protein] + Acyl carrier protein + CO2  (cytosol)
   Genes: WP_029457516.1 or WP_029457519.1

29. 3-oxoacyl-[acyl-carrier-protein] reductase (n-C18:0), EC 1.1.1.100
   3-Oxooctadecanoyl-[acyl-carrier protein] + H+ + NADPH <-> (R)-3-Hydroxyoctadecanoyl-[acyl-carrier protein] + NADP+  (cytosol)
   Genes: WP_029457517.1 or WP_029460888.1

30. 3-hydroxyacyl-[acyl-carrier-protein] dehydratase (n-C18:0), EC 4.2.1.61
   (R)-3-Hydroxyoctadecanoyl-[acyl-carrier protein] -> H2O + Trans-octadec-2-enoyl-[acyl-carrier protein]  (cytosol)
   Genes: WP_029460987.1

31. Enoyl-[acyl-carrier-protein] reductase (NADH) (n-C18:0), EC 1.3.1.9
   H+ + NADH + Trans-octadec-2-enoyl-[acyl-carrier protein] -> NAD+ + Octadecanoyl-ACP (n-C18:0ACP)  (cytosol)
   Genes: WP_029458864.1

32. Enoyl-[acyl-carrier-protein] reductase (NADPH) (n-C18:0), EC 1.3.1.10
   H+ + NADPH + Trans-octadec-2-enoyl-[acyl-carrier protein] -> NADP+ + Octadecanoyl-ACP (n-C18:0ACP)  (cytosol)
   Genes: WP_029458864.1

33. Acyl-[acyl-carrier-protein] synthetase (n-C14:0), EC 6.2.1.20
   Acyl carrier protein + ATP + Tetradecanoate (n-C14:0) -> AMP + Myristoyl-ACP (n-C14:0ACP) + Diphosphate  (cytosol)

34. Acyl-[acyl-carrier-protein] synthetase  (n-C16:1)
   Acyl carrier protein + ATP + Hexadecenoate (n-C16:1) -> AMP + Cis-hexadec-9-enoyl-[acyl-carrier protein] (n-C16:1) + Diphosphate  (cytosol)

35. 3-oxoacyl-[acyl-carrier-protein] synthase (n-C18:1), EC 2.3.1.179
   H+ + Cis-hexadec-9-enoyl-[acyl-carrier protein] (n-C16:1) + Malonyl-[acyl-carrier protein] -> 3-oxo-cis-vacc-11-enoyl-[acyl-carrier protein] + Acyl carrier protein + CO2  (cytosol)
   Genes: WP_029457516.1 or WP_029457519.1

36. 3-oxoacyl-[acyl-carrier-protein] reductase (n-C18:1), EC 1.1.1.100
   3-oxo-cis-vacc-11-enoyl-[acyl-carrier protein] + H+ + NADPH -> (R)-3-hydroxy-cis-vacc-11-enoyl-[acyl-carrier protein] + NADP+  (cytosol)
   Genes: WP_029457517.1 or WP_029460888.1

37. 3-hydroxyacyl-[acyl-carrier-protein] dehydratase (n-C18:1), EC 4.2.1.61
   (R)-3-hydroxy-cis-vacc-11-enoyl-[acyl-carrier protein] -> H2O + Trans-3-cis-11-vacceoyl-[acyl-carrier protein]  (cytosol)
   Genes: WP_029460987.1

38. Enoyl-[acyl-carrier-protein] reductase (NADH) (n-C18:1), EC 1.3.1.9
   H+ + NADH + Trans-3-cis-11-vacceoyl-[acyl-carrier protein] -> NAD+ + Cis-octadec-11-enoyl-[acyl-carrier protein] (n-C18:1)  (cytosol)
   Genes: WP_029458864.1

39. Enoyl-[acyl-carrier-protein] reductase (NADPH) (n-C18:1), EC 1.3.1.10
   H+ + NADPH + Trans-3-cis-11-vacceoyl-[acyl-carrier protein] -> NADP+ + Cis-octadec-11-enoyl-[acyl-carrier protein] (n-C18:1)  (cytosol)
   Genes: WP_029458864.1

40. Acyl-[acyl-carrier-protein] synthetase  (n-C18:1)
   Acyl carrier protein + ATP + Octadecenoate (n-C18:1) -> AMP + Cis-octadec-11-enoyl-[acyl-carrier protein] (n-C18:1) + Diphosphate  (cytosol)

41. Acyl-[acyl-carrier-protein] synthetase  (n-C12:0), EC 6.2.1.
   Acyl carrier protein + ATP + Dodecanoate (n-C12:0) -> AMP + Dodecanoyl-ACP (n-C12:0ACP) + Diphosphate  (cytosol)

42. Enoyl-[acyl-carrier-protein] reductase (NADPH) (n-C16:0), EC 1.3.1.10
   H+ + NADPH + Trans-Hexadec-2-enoyl-[acyl-carrier protein] -> NADP+ + Palmitoyl-ACP (n-C16:0ACP)  (cytosol)
   Genes: WP_029458864.1

43. Enoyl-[acyl-carrier-protein] reductase (NADPH) (n-C14:0), EC 2.3.1.86
   H+ + NADPH + Trans-Tetradec-2-enoyl-[acyl-carrier protein] -> Myristoyl-ACP (n-C14:0ACP) + NADP+  (cytosol)
   Genes: WP_029458864.1

44. Enoyl-[acyl-carrier-protein] reductase (NADPH) (n-C12:0), EC 2.3.1.86
   H+ + NADPH + Trans-Dodec-2-enoyl-[acyl-carrier protein] -> Dodecanoyl-ACP (n-C12:0ACP) + NADP+  (cytosol)
   Genes: WP_029458864.1

45. Enoyl-[acyl-carrier-protein] reductase (NADPH) (n-C10:0), EC 2.3.1.86
   H+ + NADPH + Trans-Dec-2-enoyl-[acyl-carrier protein] -> Decanoyl-ACP (n-C10:0ACP) + NADP+  (cytosol)
   Genes: WP_029458864.1

46. Trans-2-decenoyl-ACP isomerase
   Trans-Dec-2-enoyl-[acyl-carrier protein] <-> Cis-dec-3-enoyl-[acyl-carrier protein] (n-C10:1)  (cytosol)
   Genes: WP_029460987.1

47. 3-oxoacyl-[acyl-carrier-protein] synthase (n-C12:1), EC 2.3.1.41
   Cis-dec-3-enoyl-[acyl-carrier protein] (n-C10:1) + H+ + Malonyl-[acyl-carrier protein] -> 3-oxo-cis-dodec-5-enoyl-[acyl-carrier protein] + Acyl carrier protein + CO2  (cytosol)
   Genes: WP_029457516.1 or WP_029457519.1

48. 3-oxoacyl-[acyl-carrier-protein] reductase (n-C12:1), EC 1.1.1.100
   3-oxo-cis-dodec-5-enoyl-[acyl-carrier protein] + H+ + NADPH -> (R)-3-hydroxy-cis-dodec-5-enoyl-[acyl-carrier protein] + NADP+  (cytosol)
   Genes: WP_029457517.1 or WP_029460888.1

49. 3-hydroxyacyl-[acyl-carrier-protein] dehydratase (n-C12:1), EC 4.2.1.61
   (R)-3-hydroxy-cis-dodec-5-enoyl-[acyl-carrier protein] -> H2O + Trans-3-cis-5-dodecenoyl-[acyl-carrier protein]  (cytosol)
   Genes: WP_029460987.1

50. Enoyl-[acyl-carrier-protein] reductase (NADH) (n-C12:1), EC 1.3.1.9
   H+ + NADH + Trans-3-cis-5-dodecenoyl-[acyl-carrier protein] -> Cis-dodec-5-enoyl-[acyl-carrier protein] (n-C12:1) + NAD+  (cytosol)
   Genes: WP_029458864.1

51. 3-oxoacyl-[acyl-carrier-protein] synthase (n-C14:1), EC 2.3.1.41
   Cis-dodec-5-enoyl-[acyl-carrier protein] (n-C12:1) + H+ + Malonyl-[acyl-carrier protein] -> 3-oxo-cis-myristol-7-eoyl-[acyl-carrier protein] + Acyl carrier protein + CO2  (cytosol)
   Genes: WP_029457516.1 or WP_029457519.1

52. 3-oxoacyl-[acyl-carrier-protein] reductase (n-C14:1), EC 1.1.1.100
   3-oxo-cis-myristol-7-eoyl-[acyl-carrier protein] + H+ + NADPH -> (R)-3-hydroxy-cis-myristol-7-eoyl-[acyl-carrier protein] + NADP+  (cytosol)
   Genes: WP_029457517.1 or WP_029460888.1

53. 3-hydroxyacyl-[acyl-carrier-protein] dehydratase (n-C14:1), EC 4.2.1.61
   (R)-3-hydroxy-cis-myristol-7-eoyl-[acyl-carrier protein] -> H2O + Trans-3-cis-7-myristoleoyl-[acyl-carrier protein]  (cytosol)
   Genes: WP_029460987.1

54. Enoyl-[acyl-carrier-protein] reductase (NADH) (n-C14:1), EC 1.3.1.9
   H+ + NADH + Trans-3-cis-7-myristoleoyl-[acyl-carrier protein] -> NAD+ + Cis-tetradec-7-enoyl-[acyl-carrier protein] (n-C14:1)  (cytosol)
   Genes: WP_029458864.1

55. 3-oxoacyl-[acyl-carrier-protein] synthase (n-C16:1), EC 2.3.1.41
   H+ + Malonyl-[acyl-carrier protein] + Cis-tetradec-7-enoyl-[acyl-carrier protein] (n-C14:1) -> 3-oxo-cis-palm-9-eoyl-[acyl-carrier protein] + Acyl carrier protein + CO2  (cytosol)
   Genes: WP_029457516.1 or WP_029457519.1

56. 3-oxoacyl-[acyl-carrier-protein] reductase (n-C16:1), EC 1.1.1.100
   3-oxo-cis-palm-9-eoyl-[acyl-carrier protein] + H+ + NADPH -> (R)-3-hydroxy-cis-palm-9-eoyl-[acyl-carrier protein] + NADP+  (cytosol)
   Genes: WP_029457517.1 or WP_029460888.1

57. 3-hydroxyacyl-[acyl-carrier-protein] dehydratase (n-C16:1), EC 4.2.1.61
   (R)-3-hydroxy-cis-palm-9-eoyl-[acyl-carrier protein] -> H2O + Trans-3-cis-9-palmitoleoyl-[acyl-carrier protein]  (cytosol)
   Genes: WP_029460987.1

58. Enoyl-[acyl-carrier-protein] reductase (NADH) (n-C16:1), EC 1.3.1.9
   H+ + NADH + Trans-3-cis-9-palmitoleoyl-[acyl-carrier protein] -> Cis-hexadec-9-enoyl-[acyl-carrier protein] (n-C16:1) + NAD+  (cytosol)
   Genes: WP_029458864.1

59. Enoyl-[acyl-carrier-protein] reductase (NADPH) (n-C16:1), EC 1.3.1.10
   H+ + NADPH + Trans-3-cis-9-palmitoleoyl-[acyl-carrier protein] -> Cis-hexadec-9-enoyl-[acyl-carrier protein] (n-C16:1) + NADP+  (cytosol)
   Genes: WP_029458864.1

60. Enoyl-[acyl-carrier-protein] reductase (NADPH) (n-C14:1), EC 1.3.1.10
   H+ + NADPH + Trans-3-cis-7-myristoleoyl-[acyl-carrier protein] -> NADP+ + Cis-tetradec-7-enoyl-[acyl-carrier protein] (n-C14:1)  (cytosol)
   Genes: WP_029458864.1

61. Enoyl-[acyl-carrier-protein] reductase (NADPH) (n-C12:1), EC 1.3.1.10
   H+ + NADPH + Trans-3-cis-5-dodecenoyl-[acyl-carrier protein] -> Cis-dodec-5-enoyl-[acyl-carrier protein] (n-C12:1) + NADP+  (cytosol)
   Genes: WP_029458864.1

62. Enoyl-[acyl-carrier-protein] reductase (NADPH) (n-C8:0), EC 2.3.1.86
   H+ + NADPH + Trans-Oct-2-enoyl-[acyl-carrier protein] -> NADP+ + Octanoyl-ACP (n-C8:0ACP)  (cytosol)
   Genes: WP_029458864.1

63. Enoyl-[acyl-carrier-protein] reductase (NADPH) (n-C6:0), EC 2.3.1.86
   H+ + NADPH + Trans-Hex-2-enoyl-[acyl-carrier protein] -> Hexanoyl-ACP (n-C6:0ACP) + NADP+  (cytosol)
   Genes: WP_029458864.1

64. Enoyl-[acyl-carrier-protein] reductase (NADPH) (n-C4:0), EC 2.3.1.86
   But-2-enoyl-[acyl-carrier protein] + H+ + NADPH -> Butyryl-ACP (n-C4:0ACP) + NADP+  (cytosol)
   Genes: WP_029458864.1

65. D-alanine-D-alanine ligase (reversible), EC 6.3.2.4
   2 D-Alanine + ATP <-> ADP + D-Alanyl-D-alanine + H+ + Phosphate  (cytosol)
   Genes: WP_029457718.1 or WP_029458117.1

66. UDP-N-acetylmuramoyl-L-alanyl-D-glutamyl-meso-2,6-diaminopimeloyl-D-alanyl-D-alanine synthetase, EC 6.3.2.10
   D-Alanyl-D-alanine + ATP + UDP-N-acetylmuramoyl-L-alanyl-D-gamma-glutamyl-meso-2,6-diaminopimelate -> ADP + H+ + Phosphate + UDP-N-acetylmuramoyl-L-alanyl-D-glutamyl-meso-2,6-diaminopimeloyl-D-alanyl-D-alanine  (cytosol)
   Genes: WP_029457712.1

67. Phospho-N-acetylmuramoyl-pentapeptide-transferase (meso-2,6-diaminopimelate), EC 2.7.8.13
   Undecaprenyl phosphate + UDP-N-acetylmuramoyl-L-alanyl-D-glutamyl-meso-2,6-diaminopimeloyl-D-alanyl-D-alanine -> Undecaprenyl-diphospho-N-acetylmuramoyl-L-alanyl-D-glutamyl-meso-2,6-diaminopimeloyl-D-alanyl-D-alanine + UMP  (cytosol)
   Genes: WP_029457713.1

68. UDP-N-acetylglucosamine-N-acetylmuramyl-(pentapeptide)pyrophosphoryl-undecaprenol N-acetylglucosamine transferase, EC 2.4.1.227
   UDP-N-acetyl-D-glucosamine + Undecaprenyl-diphospho-N-acetylmuramoyl-L-alanyl-D-glutamyl-meso-2,6-diaminopimeloyl-D-alanyl-D-alanine -> H+ + Undecaprenyl-diphospho-N-acetylmuramoyl-(N-acetylglucosamine)-L-ala-D-glu-meso-2,6-diaminopimeloyl-D-ala-D-ala + UDP  (cytosol)
   Genes: WP_029457716.1

69. Fatty-acid-CoA ligase (decanoate transport via vectoral Co-A coupling)
   ATP [cytosol] + CoA [cytosol] + Decanoate (n-C10:0) [periplasm] + H+ [periplasm] -> AMP [cytosol] + Decanoyl-CoA (n-C10:0CoA) [cytosol] + H+ [cytosol] + Diphosphate [cytosol]
   Genes: WP_029460119.1

70. Fatty-acid-CoA ligase (dodecanoate transport via vectoral Co-A coupling)
   ATP [cytosol] + CoA [cytosol] + Dodecanoate (n-C12:0) [periplasm] + H+ [periplasm] -> AMP [cytosol] + Dodecanoyl-CoA (n-C12:0CoA) [cytosol] + H+ [cytosol] + Diphosphate [cytosol]
   Genes: WP_029460119.1

71. Fatty-acid-CoA ligase (tetradecanoate transport via vectoral Co-A coupling)
   ATP [cytosol] + CoA [cytosol] + H+ [periplasm] + Tetradecanoate (n-C14:0) [periplasm] -> AMP [cytosol] + H+ [cytosol] + Diphosphate [cytosol] + Tetradecanoyl-CoA (n-C14:0CoA) [cytosol]
   Genes: WP_029460119.1

72. Fatty-acid-CoA thioesterase (tetradecanoate), EC 3.1.2.2
   H2O + Tetradecanoyl-CoA (n-C14:0CoA) -> CoA + H+ + Tetradecanoate (n-C14:0)  (cytosol)
   Genes: WP_029456820.1

73. Fatty-acid-CoA ligase (tetradecenoate transport via vectoral Co-A coupling)
   ATP [cytosol] + CoA [cytosol] + H+ [periplasm] + Tetradecenoate (n-C14:1) [periplasm] -> AMP [cytosol] + H+ [cytosol] + Diphosphate [cytosol] + Tetradecenoyl-CoA (n-C14:1CoA) [cytosol]
   Genes: WP_029460119.1

74. Fatty-acid-CoA ligase (hexadecanoate transport via vectoral Co-A coupling)
   ATP [cytosol] + CoA [cytosol] + H+ [periplasm] + Hexadecanoate (n-C16:0) [periplasm] -> AMP [cytosol] + H+ [cytosol] + Palmitoyl-CoA (n-C16:0CoA) [cytosol] + Diphosphate [cytosol]
   Genes: WP_029460119.1

75. Fatty-acid-CoA thioesterase (hexadecanoate), EC 3.1.2.22
   H2O + Palmitoyl-CoA (n-C16:0CoA) -> CoA + H+ + Hexadecanoate (n-C16:0)  (cytosol)
   Genes: WP_029456820.1

76. Fatty-acid-CoA ligase (hexadecenoate transport via vectoral Co-A coupling)
   ATP [cytosol] + CoA [cytosol] + H+ [periplasm] + Hexadecenoate (n-C16:1) [periplasm] -> AMP [cytosol] + H+ [cytosol] + Hexadecenoyl-CoA (n-C16:1CoA) [cytosol] + Diphosphate [cytosol]
   Genes: WP_029460119.1

77. Fatty-acid-CoA thioesterase (hexadecenoate)
   H2O + Hexadecenoyl-CoA (n-C16:1CoA) -> CoA + H+ + Hexadecenoate (n-C16:1)  (cytosol)
   Genes: WP_029456820.1

78. Fatty-acid-CoA ligase (octadecanoate transport via vectoral Co-A coupling)
   ATP [cytosol] + CoA [cytosol] + H+ [periplasm] + Octadecanoate (n-C18:0) [periplasm] -> AMP [cytosol] + H+ [cytosol] + Diphosphate [cytosol] + Stearoyl-CoA (n-C18:0CoA) [cytosol]
   Genes: WP_029460119.1

79. Fatty-acid-CoA thioesterase (octadecanoate), EC 3.1.2.2
   H2O + Stearoyl-CoA (n-C18:0CoA) -> CoA + H+ + Octadecanoate (n-C18:0)  (cytosol)

80. Fatty-acid-CoA ligase (octadecenoate transport via vectoral Co-A coupling)
   ATP [cytosol] + CoA [cytosol] + H+ [periplasm] + Octadecenoate (n-C18:1) [periplasm] -> AMP [cytosol] + H+ [cytosol] + Octadecenoyl-CoA (n-C18:1CoA) [cytosol] + Diphosphate [cytosol]
   Genes: WP_029460119.1

81. Fatty-acid-CoA ligase (hexanoate transport via vectoral Co-A coupling)
   ATP [cytosol] + CoA [cytosol] + H+ [periplasm] + Hexanoate (n-C6:0) [periplasm] -> AMP [cytosol] + H+ [cytosol] + Hexanoyl-CoA (n-C6:0CoA) [cytosol] + Diphosphate [cytosol]
   Genes: WP_029460119.1

82. Fatty-acid-CoA ligase (octanoate transport via vectoral Co-A coupling)
   ATP [cytosol] + CoA [cytosol] + H+ [periplasm] + Octanoate (n-C8:0) [periplasm] -> AMP [cytosol] + H+ [cytosol] + Octanoyl-CoA (n-C8:0CoA) [cytosol] + Diphosphate [cytosol]
   Genes: WP_029460119.1

83. Fatty-acid-CoA thioesterase (octanoate)
   H2O + Octanoyl-CoA (n-C8:0CoA) -> CoA + H+ + Octanoate (n-C8:0)  (cytosol)

84. Glucosamine-1-phosphate N-acetyltransferase, EC 2.3.1.157
   Acetyl-CoA + D-Glucosamine 1-phosphate -> N-Acetyl-D-glucosamine 1-phosphate + CoA + H+  (cytosol)
   Genes: WP_029460477.1

85. UDP-N-acetylglucosamine diphosphorylase, EC 2.7.7.23
   N-Acetyl-D-glucosamine 1-phosphate + H+ + UTP -> Diphosphate + UDP-N-acetyl-D-glucosamine  (cytosol)
   Genes: WP_029460477.1

86. UDP-N-acetylglucosamine 1-carboxyvinyltransferase, EC 2.5.1.7
   Phosphoenolpyruvate + UDP-N-acetyl-D-glucosamine -> Phosphate + UDP-N-acetyl-3-O-(1-carboxyvinyl)-D-glucosamine  (cytosol)
   Genes: WP_029458662.1

87. UDP-N-acetylenolpyruvoylglucosamine reductase, EC 1.3.1.98
   H+ + NADPH + UDP-N-acetyl-3-O-(1-carboxyvinyl)-D-glucosamine -> NADP+ + UDP-N-acetylmuramate  (cytosol)
   Genes: WP_029458098.1 or WP_029460758.1

88. UDP-N-acetylmuramoyl-L-alanine synthetase, EC 6.3.2.8
   L-Alanine + ATP + UDP-N-acetylmuramate -> ADP + H+ + Phosphate + UDP-N-acetylmuramoyl-L-alanine  (cytosol)
   Genes: WP_029457717.1

89. UDP-N-acetylmuramoyl-L-alanyl-D-glutamate synthetase, EC 6.3.2.9
   ATP + D-Glutamate + UDP-N-acetylmuramoyl-L-alanine -> ADP + H+ + Phosphate + UDP-N-acetylmuramoyl-L-alanyl-D-glutamate  (cytosol)
   Genes: WP_029457714.1

90. UDP-N-acetylmuramoyl-L-alanyl-D-glutamyl-meso-2,6-diaminopimelate synthetase, EC 6.3.2.13
   Meso-2,6-Diaminoheptanedioate + ATP + UDP-N-acetylmuramoyl-L-alanyl-D-glutamate -> ADP + H+ + Phosphate + UDP-N-acetylmuramoyl-L-alanyl-D-gamma-glutamyl-meso-2,6-diaminopimelate  (cytosol)
   Genes: WP_029457711.1

91. Glucose-1-phosphate thymidylyltransferase, EC 2.7.7.24
   DTTP + D-Glucose 1-phosphate + H+ -> DTDPglucose + Diphosphate  (cytosol)
   Genes: WP_029458876.1 or WP_029459538.1 or WP_052360252.1

92. DTDPglucose 4,6-dehydratase, EC 4.2.1.46
   DTDPglucose -> DTDP-4-dehydro-6-deoxy-D-glucose + H2O  (cytosol)
   Genes: WP_029458557.1 or WP_029459737.1 or WP_029460218.1 or WP_029460951.1 or WP_043786294.1 or WP_052360096.1

93. DTDP-4-dehydrorhamnose 3,5-epimerase, EC 5.1.3.13
   DTDP-4-dehydro-6-deoxy-D-glucose -> DTDP-4-dehydro-6-deoxy-L-mannose  (cytosol)
   Genes: WP_029459156.1

94. DTDP-4-dehydrorhamnose reductase, EC 1.1.1.133
   DTDP-4-dehydro-6-deoxy-L-mannose + H+ + NADPH -> DTDP-L-rhamnose + NADP+  (cytosol)
   Genes: WP_029458559.1

95. UTP-glucose-1-phosphate uridylyltransferase (irreversible), EC 2.7.7.9
   D-Glucose 1-phosphate + H+ + UTP -> Diphosphate + UDPglucose  (cytosol)
   Genes: WP_029458723.1

96. UDPglucose 6-dehydrogenase, EC 1.1.1.22
   H2O + 2 NAD+ + UDPglucose -> 3 H+ + 2 NADH + UDP-D-glucuronate  (cytosol)
   Genes: WP_029458697.1 or WP_084158857.1

97. Glutamine-fructose-6-phosphate transaminase, EC 2.6.1.16
   D-Fructose 6-phosphate + L-Glutamine -> D-Glucosamine 6-phosphate + L-Glutamate  (cytosol)
   Genes: WP_029456810.1 or WP_029457074.1

98. Phosphoglucosamine mutase, EC 5.4.2.10
   D-Glucosamine 1-phosphate <-> D-Glucosamine 6-phosphate  (cytosol)
   Genes: WP_029458304.1 or WP_029458722.1

99. Glutamate racemase, EC 5.1.1.3
   D-Glutamate <-> L-Glutamate  (cytosol)
   Genes: WP_029460337.1

100. Murein D,D-carboxypeptidase (murein5px4p) (periplasm), EC 3.4.16.4
   H2O + Two disacharide linked murein units, pentapeptide crosslinked tetrapeptide (A2pm->D-ala) (middle of chain) -> D-Alanine + Two disacharide linked murein units, tetrapeptide corsslinked tetrapeptide (A2pm->D-ala) (middle of chain)  (extracellular space)
   Genes: WP_029458487.1

101. Murein D,D-carboxypeptidase (murein5px4px4p) (periplasm), EC 3.4.16.4
   H2O + Three disacharide linked murein units (pentapeptide crosslinked tetrapeptide (A2pm->D-ala) tetrapeptide corsslinked tetrapeptide (A2pm->D-ala)) (middle of chain) -> D-Alanine + Three disacharide linked murein units (tetrapeptide crosslinked tetrapeptide (A2pm->D-ala) & tetrapeptide corsslinked tetrapeptide (A2pm->D-ala)) (middle of chain)  (extracellular space)
   Genes: WP_029458487.1

102. Murein D,D-carboxypeptidase (murein5p5p) (periplasm), EC 3.4.16.4
   H2O + Two linked disacharide pentapeptide murein units (uncrosslinked, middle of chain) -> D-Alanine + Two linked disacharide pentapeptide and tetrapeptide murein units (uncrosslinked, middle of chain)  (extracellular space)
   Genes: WP_029458487.1

103. Murein D,D-carboxypeptidase (murein5p4p) (periplasm), EC 3.4.16.4
   H2O + Two linked disacharide pentapeptide and tetrapeptide murein units (uncrosslinked, middle of chain) -> D-Alanine + Two linked disacharide tetrapeptide murein units (uncrosslinked, middle of chain)  (extracellular space)
   Genes: WP_029458487.1

104. Murein D,D-carboxypeptidase (murein5p3p) (periplasm), EC 3.4.16.4
   H2O + Two linked disacharide pentapeptide and tripeptide murein units (uncrosslinked, middle of chain) -> D-Alanine + Two linked disacharide tetrapeptide and tripeptide murein units (uncrosslinked, middle of chain)  (extracellular space)
   Genes: WP_029458487.1

105. Myo-inositol 1-phosphatase, EC 3.1.3.25
   H2O + 1D-myo-Inositol 1-phosphate -> Myo-Inositol + Phosphate  (cytosol)
   Genes: WP_029461161.1

106. Undecaprenyl-diphosphatase
   H2O + Undecaprenyl diphosphate -> H+ + Phosphate + Undecaprenyl phosphate  (cytosol)
   Genes: WP_029458441.1

107. Undecaprenyl phosphate 4-amino-4-deoxy L-arabinose synthase
   Undecaprenyl phosphate + Uridine 5''-diphospho-{beta}-4-deoxy-4-amino-L-arabinose -> Undecaprenyl phosphate-4-amino-4-deoxy-L-arabinose + UDP  (cytosol)
   Genes: WP_029460595.1 or WP_043786289.1

108. GDP-mannose phyrophosphatase, EC 3.6.1.21
   GDP-D-mannose + H2O -> GMP + 2 H+ + D-Mannose 1-phosphate  (cytosol)

109. Mannose-1-phosphate guanylyltransferase (GDP), EC 2.7.7.22
   GDP + H+ + D-Mannose 1-phosphate -> GDP-D-mannose + Phosphate  (cytosol)
   Genes: WP_029456741.1 or WP_029459157.1